Carbohydrate-active enzymes of one genome, by CAZy family (locus or protein name [GenBank protein]).
Glycoside Hydrolases (GH) in 65 proteins; GlycosylTransferases (GT) in 81 proteins; Polysaccharide Lyases (PL) in 2 proteins; Carbohydrate Esterases (CE) in 7 proteins; Carbohydrate-Binding Modules (CBM) in 14 proteins

GH1
  FraEuI1c_3423 [ADP81432.1]
  FraEuI1c_5652 [ADP83636.1]
  FraEuI1c_6918 [ADP84886.1]
GH2
  FraEuI1c_1879 [ADP79931.1]
  FraEuI1c_3417 [ADP81426.1]
  FraEuI1c_3447 [ADP81456.1]
  FraEuI1c_5656 [ADP83640.1]
  FraEuI1c_5660 [ADP83644.1]
GH3
  FraEuI1c_3425 [ADP81434.1]
  FraEuI1c_3421 [ADP81430.1]
  FraEuI1c_5223 [ADP83211.1]
GH4
  FraEuI1c_5590 [ADP83575.1]
GH13
  FraEuI1c_0967 [ADP79040.1]
  FraEuI1c_0968 [ADP79041.1]
  FraEuI1c_2310 [ADP80349.1]
  FraEuI1c_5137 [ADP83126.1]
  FraEuI1c_6053 [ADP84037.1]
GH15
  FraEuI1c_0078 [ADP78166.1]
  FraEuI1c_4815 [ADP82805.1]
  FraEuI1c_6543 [ADP84519.1]
  FraEuI1c_5985 [ADP83969.1]
GH16
  FraEuI1c_0130 [ADP78218.1]
  FraEuI1c_0688 [ADP78766.1]
  FraEuI1c_0690 [ADP78768.1]
  FraEuI1c_3596 [ADP81603.1]
GH23
  FraEuI1c_1190 [ADP79262.1]
  FraEuI1c_7139 [ADP85104.1]
  FraEuI1c_5825 [ADP83809.1]
GH25
  FraEuI1c_2411 [ADP80448.1]
  FraEuI1c_6245 [ADP84229.1]
GH26
  FraEuI1c_4610 [ADP82603.1]
GH35
  FraEuI1c_5647 [ADP83631.1]
GH43+CBM91
  FraEuI1c_3438 [ADP81447.1]
  FraEuI1c_5646 [ADP83630.1]
GH53
  FraEuI1c_0589 [ADP78667.1]
GH57
  FraEuI1c_1927 [ADP79978.1]
GH63
  FraEuI1c_1162 [ADP79234.1]
  FraEuI1c_2662 [ADP80695.1]
GH64
  FraEuI1c_1710 [ADP79767.1]
GH65
  FraEuI1c_0228 [ADP78316.1]
GH77
  FraEuI1c_5131 [ADP83120.1]
GH78
  FraEuI1c_3445 [ADP81454.1]
  FraEuI1c_3456 [ADP81465.1]
  FraEuI1c_5648 [ADP83632.1]
GH114
  FraEuI1c_3347 [ADP81356.1]
GH128
  FraEuI1c_3348 [ADP81357.1]
GH178
  FraEuI1c_0010 [ADP78098.1]
GHnc
  FraEuI1c_0202 [ADP78290.1]
  FraEuI1c_0203 [ADP78291.1]
  FraEuI1c_2128 [ADP80171.1]
  FraEuI1c_4467 [ADP82461.1]
  FraEuI1c_4506 [ADP82499.1]
  FraEuI1c_0637 [ADP78715.1]
  FraEuI1c_0644 (fragment) [ADP78722.1]
  FraEuI1c_3033 [ADP81058.1]
  FraEuI1c_5006 [ADP82995.1]
  FraEuI1c_5198 [ADP83186.1]
  FraEuI1c_5844 [ADP83828.1]
GT1
  FraEuI1c_0492 [ADP78575.1]
  FraEuI1c_1218 [ADP79290.1]
  FraEuI1c_1556 [ADP79616.1]
  FraEuI1c_2005 [ADP80055.1]
  FraEuI1c_4748 [ADP82739.1]
GT2
  FraEuI1c_4151 [ADP82152.1]
  FraEuI1c_0122 [ADP78210.1]
  FraEuI1c_0126 [ADP78214.1]
  FraEuI1c_0150 [ADP78238.1]
  FraEuI1c_0155 [ADP78243.1]
  FraEuI1c_0609 [ADP78687.1]
  FraEuI1c_0626 [ADP78704.1]
  FraEuI1c_0627 [ADP78705.1]
  FraEuI1c_0697 [ADP78775.1]
  FraEuI1c_1000 [ADP79073.1]
  FraEuI1c_2254 [ADP80293.1]
  FraEuI1c_2351 [ADP80390.1]
  FraEuI1c_3652 [ADP81659.1]
  FraEuI1c_4609 [ADP82602.1]
  FraEuI1c_4890 [ADP82880.1]
  FraEuI1c_4935 [ADP82925.1]
  FraEuI1c_5118 [ADP83107.1]
  FraEuI1c_5121 [ADP83110.1]
  FraEuI1c_5672 [ADP83656.1]
  FraEuI1c_6076 [ADP84060.1]
  FraEuI1c_6083 [ADP84067.1]
  FraEuI1c_6092 [ADP84076.1]
  FraEuI1c_6304 [ADP84288.1]
  FraEuI1c_6679 [ADP84649.1]
  FraEuI1c_0175 [ADP78263.1]
  FraEuI1c_0454 [ADP78537.1]
  FraEuI1c_0524 [ADP78606.1]
  FraEuI1c_0592 [ADP78670.1]
  FraEuI1c_0702 [ADP78780.1]
  FraEuI1c_1974 [ADP80024.1]
  FraEuI1c_2238 [ADP80277.1]
  FraEuI1c_3962 [ADP81968.1]
GT2+GT2
  FraEuI1c_0132 [ADP78220.1]
GT4
  FraEuI1c_6077 [ADP84061.1]
  FraEuI1c_0008 [ADP78096.1]
  FraEuI1c_0049 [ADP78137.1]
  FraEuI1c_0176 [ADP78264.1]
  FraEuI1c_0639 [ADP78717.1]
  FraEuI1c_1807 [ADP79863.1]
  FraEuI1c_2230 [ADP80269.1]
  FraEuI1c_2234 [ADP80273.1]
  FraEuI1c_2240 [ADP80279.1]
  FraEuI1c_2250 [ADP80289.1]
  FraEuI1c_2251 [ADP80290.1]
  FraEuI1c_2323 [ADP80362.1]
  FraEuI1c_4807 [ADP82797.1]
  FraEuI1c_4846 [ADP82836.1]
  FraEuI1c_4913 [ADP82903.1]
  FraEuI1c_4961 [ADP82950.1]
  FraEuI1c_5120 [ADP83109.1]
  FraEuI1c_6078 [ADP84062.1]
  FraEuI1c_6082 [ADP84066.1]
  FraEuI1c_6094 [ADP84078.1]
  FraEuI1c_6341 [ADP84325.1]
  FraEuI1c_0179 [ADP78267.1]
  FraEuI1c_0625 [ADP78703.1]
  FraEuI1c_2900 [ADP80926.1]
  FraEuI1c_4806 [ADP82796.1]
  FraEuI1c_6093 [ADP84077.1]
  FraEuI1c_6913 [ADP84881.1]
GT20
  FraEuI1c_2955 [ADP80980.1]
  FraEuI1c_0139 [ADP78227.1]
GT26
  FraEuI1c_0193 [ADP78281.1]
GT28
  FraEuI1c_2374 [ADP80413.1]
  FraEuI1c_3799 [ADP81806.1]
  FraEuI1c_6904 [ADP84872.1]
GT35
  FraEuI1c_0981 [ADP79054.1]
GT39
  FraEuI1c_0616 [ADP78694.1]
  FraEuI1c_0617 [ADP78695.1]
GT51
  FraEuI1c_0346 [ADP78432.1]
  FraEuI1c_6058 [ADP84042.1]
  FraEuI1c_7178 [ADP85142.1]
GT119
  FraEuI1c_2373 [ADP80412.1]
  FraEuI1c_1961 [ADP80011.1]
  FraEuI1c_0086 [ADP78174.1]
GTnc
  FraEuI1c_6534 [ADP84510.1]
PL7
  FraEuI1c_0158 [ADP78246.1]
PL14
  FraEuI1c_0163 [ADP78251.1]
CE4
  FraEuI1c_0845 [ADP78923.1]
  FraEuI1c_3800 [ADP81807.1]
  FraEuI1c_0399 [ADP78485.1]
CE5
  FraEuI1c_0562 [ADP78641.1]
CE9
  FraEuI1c_3027 [ADP81052.1]
CE14
  FraEuI1c_0668 [ADP78746.1]
  FraEuI1c_0707 [ADP78785.1]
CBM2+GH18
  FraEuI1c_1711 [ADP79768.1]
CBM5+CBM5
  FraEuI1c_0453 [ADP78536.1]
CBM48+GH13
  FraEuI1c_0965 [ADP79038.1]
  FraEuI1c_0984 [ADP79057.1]
  FraEuI1c_2309 [ADP80348.1]
  FraEuI1c_2311 [ADP80350.1]
CBM50
  FraEuI1c_4574 [ADP82567.1]
  FraEuI1c_7053 [ADP85018.1]
CBM50+CBM50+GH23
  FraEuI1c_1823 [ADP79879.1]
CBM57+GH16
  FraEuI1c_0131 [ADP78219.1]
CBM63
  FraEuI1c_3978 [ADP81984.1]
CBM108
  FraEuI1c_5973 [ADP83957.1]

Together, these records describe Pseudofrankia inefficax EuI1c.